A KEGG organism pathway
Organism: Vollenhovia emeryi (Eukaryotes > Animals > Insects > Hymenoptera)
Genes are placed on KEGG's reference pathway by orthology. The organism may not use every step.

[Reaction sequence 1 (genes listed for only part of it)]
1) Palmitoyl-CoA => 3-Dehydrosphinganine. Reaction R01281. No gene is listed for this step.
2) 3-Dehydrosphinganine => Sphinganine. Sphinganine + NADP+ <=> 3-Dehydrosphinganine + NADPH + H+ (R02978, EC 1.1.1.102). Catalysed by 3-dehydrosphinganine reductase: Kdsr (105570395).
3) Sphinganine => Dihydroceramide. Acyl-CoA + Sphinganine <=> CoA + Dihydroceramide (R06517, EC 2.3.1.291). Catalysed by sphingoid base N-palmitoyltransferase: schlank (105558072).
4) Dihydroceramide => N-Acylsphingosine. Dihydroceramide + 2 Ferrocytochrome b5 + Oxygen + 2 H+ <=> N-Acylsphingosine + 2 Ferricytochrome b5 + 2 H2O (R06519, EC 1.14.19.17). Catalysed by sphingolipid 4-desaturase/C4-monooxygenase: ifc (105569807).
5) N-Acylsphingosine => Sphingosine. N-Acylsphingosine + H2O <=> Fatty acid + Sphingosine (R01494, EC 3.5.1.23). Catalysed by alkaline ceramidase: bwa (105566990); neutral ceramidase: CDase (105564653).

[Reaction sequence 2]
1) Sphingosine => Sphingosine 1-phosphate. Sphingosine + ATP <=> Sphingosine 1-phosphate + ADP (R01926, EC 2.7.1.91). Catalysed by sphingosine kinase: Sk2 (105562570).
2) Sphingosine 1-phosphate => Ethanolamine phosphate. Sphingosine 1-phosphate <=> Ethanolamine phosphate + Hexadecenal (R06516, EC 4.1.2.27). Catalysed by sphinganine-1-phosphate aldolase: Sply (105564148).

[Further reactions]
* N-Acylsphingosine => Glucosylceramide. UDP-glucose + N-Acylsphingosine <=> UDP + Glucosylceramide (R01497, EC 2.4.1.80). Catalysed by ceramide glucosyltransferase: GlcT (105568254).
* Dihydroceramide => Sphinganine. Dihydroceramide + H2O <=> Fatty acid + Sphinganine (R06518, EC 3.5.1.23). Catalysed by neutral ceramidase: CDase.
* Sphinganine => Sphinganine 1-phosphate. ATP + Sphinganine <=> ADP + Sphinganine 1-phosphate (R02976, EC 2.7.1.91). Catalysed by sphingosine kinase: Sk2.
* Sphinganine 1-phosphate => Ethanolamine phosphate. Sphinganine 1-phosphate <=> Ethanolamine phosphate + Hexadecanal (R02464, EC 4.1.2.27). Catalysed by sphinganine-1-phosphate aldolase: Sply.
* Sphinganine 1-phosphate => Sphinganine. Sphinganine 1-phosphate + H2O <=> Sphinganine + Orthophosphate (R06520, EC 3.1.3.4). Catalysed by phospholipid phosphatase: 105564740; sphingosine-1-phosphate phosphatase 1: 105560123.
* Phytoceramide => Phytosphingosine. Phytoceramide + H2O <=> Fatty acid + Phytosphingosine (R06528, EC 3.5.1.23). Catalysed by neutral ceramidase: CDase.
* N-Acylsphingosine => Ceramide 1-phosphate. ATP + N-Acylsphingosine <=> ADP + Ceramide 1-phosphate (R01495, EC 2.7.1.138). Catalysed by ceramide kinase: Cerk (105567492).
* Ceramide 1-phosphate => N-Acylsphingosine. Ceramide 1-phosphate + H2O <=> N-Acylsphingosine + Orthophosphate (R06522, EC 3.1.3.4). Catalysed by phospholipid phosphatase: 105564740; sphingosine-1-phosphate phosphatase 1: 105560123.
* N-Acylsphingosine => Ceramide phosphoethanolamine. CDP-ethanolamine + N-Acylsphingosine <=> CMP + Ceramide phosphoethanolamine (R01503, EC 2.7.8.48). Catalysed by ceramide phosphoethanolamine synthase: Cpes (105569516).
* Sphingomyelin => N-Acylsphingosine. Sphingomyelin + H2O <=> N-Acylsphingosine + Choline phosphate (R02541, EC 3.1.4.12). Catalysed by sphingomyelin phosphodiesterase 2: nSMase (105570375); sphingomyelin phosphodiesterase 4: 105561584.
* N-Acylsphingosine <=> Sphingomyelin. N-Acylsphingosine + Phosphatidylcholine <=> Sphingomyelin + 1,2-Diacyl-sn-glycerol (R08969, EC 2.7.8.27). Catalysed by sphingomyelin synthase / ceramide phosphoethanolamine synthase / phosphatidylethanolamine phospholipase C: 105566492.
* N-Acylsphingosine => Ceramide phosphoethanolamine. Phosphatidylethanolamine + N-Acylsphingosine <=> Ceramide phosphoethanolamine + 1,2-Diacyl-sn-glycerol (R13541, EC 2.7.8.48). Catalysed by sphingomyelin synthase / ceramide phosphoethanolamine synthase / phosphatidylethanolamine phospholipase C: 105566492; ceramide phosphoethanolamine synthase / phosphatidylethanolamine phospholipase C: SMSr (105563458).
* Sphingosine => N-Acylsphingosine. Acyl-CoA + Sphingosine <=> CoA + N-Acylsphingosine (R01496, EC 2.3.1.291). Catalysed by sphingoid base N-palmitoyltransferase: schlank.
* Glucosylceramide => N-Acylsphingosine. Glucosylceramide + H2O <=> D-Glucose + N-Acylsphingosine (R01498, EC 3.2.1.45). Catalysed by glucosylceramidase: 105561899.
* Lactosylceramide => Glucosylceramide. Lactosylceramide + H2O <=> Glucosylceramide + D-Galactose (R03355, EC 3.2.1.23). Catalysed by beta-galactosidase: 105563174.
* Sphingosine 1-phosphate => Sphingosine. Sphingosine 1-phosphate + H2O <=> Sphingosine + Orthophosphate (R06521, EC 3.1.3.4). Catalysed by phospholipid phosphatase: 105564740; sphingosine-1-phosphate phosphatase 1: 105560123.
* D-Galactosyl-N-acetyl-D-galactosaminyl-(N-acetylneuraminyl)-D-galactosyl-D-glucosylceramide => N-Acetyl-D-galactosaminyl-(N-acetylneuraminyl)-D-galactosyl-D-glucosylceramide. D-Galactosyl-N-acetyl-D-galactosaminyl-(N-acetylneuraminyl)-D-galactosyl-D-glucosylceramide + H2O <=> N-Acetyl-D-galactosaminyl-(N-acetylneuraminyl)-D-galactosyl-D-glucosylceramide + D-Galactose (R04633, EC 3.2.1.23). Catalysed by beta-galactosidase: 105563174.
* GA1 => GA2. GA1 + H2O <=> GA2 + D-Galactose (R05112, EC 3.2.1.23). Catalysed by beta-galactosidase: 105563174.
* D-Glucosylsphingosine => Sphingosine. D-Glucosylsphingosine + H2O <=> D-Glucose + Sphingosine (R13178, EC 3.2.1.45). Catalysed by glucosylceramidase: 105561899.

[Other genes on the map]
* Sap-r (105566308): saposin [K12382]

The pathway described above: Sphingolipid metabolism - Vollenhovia emeryi
KEGG pathway vem00600
Class: Metabolism > Lipid metabolism

[Modules complete in this genome]
* Sphingosine biosynthesis (M00099)
* Sphingosine degradation (M00100)
* Ceramide biosynthesis (M00094)
